Organism: Daucus carota
Source: MapMan bin assignment (PLAZA 5.0)

Genes assigned to this bin (1):
- DCAR_004205

MapMan bin: Lipid metabolism > lipid degradation > phospholipase activities > phospholipase A2 activities > phospholipase A2 (pPLA2-I)
Identifier: 5.7.2.2.2
Parent bin: Lipid metabolism > lipid degradation > phospholipase activities > phospholipase A2 activities
